# Cyanoamino acid metabolism - Pseudomonas chlororaphis PA23
KEGG pathway pch00460
Organism: Pseudomonas chlororaphis PA23 (Prokaryotes > Bacteria > other Gammaproteobacteria > Pseudomonas)
The steps and any description are KEGG's general ones. This genome's genes are matched to them by orthology.
Class: Metabolism > Metabolism of other amino acids

[Reactions]
* alpha-Aminopropiononitrile => Alanine. alpha-Aminopropiononitrile + 2 H2O <=> Alanine + Ammonia (R03542, EC 3.5.5.1). Catalysed by nitrilase: EY04_13750.
* gamma-Amino-gamma-cyanobutanoate => Glutamate. gamma-Amino-gamma-cyanobutanoate + 2 H2O <=> Glutamate + Ammonia (R01887, EC 3.5.5.1). Catalysed by nitrilase: EY04_13750.
* L-Asparagine => L-Aspartate. L-Asparagine + H2O <=> L-Aspartate + Ammonia (R00485, EC 3.5.1.1). Catalysed by L-asparaginase: EY04_29970.
* 3-Cyano-L-alanine => gamma-Glutamyl-beta-cyanoalanine. 3-Cyano-L-alanine + L-Glutamate <=> gamma-Glutamyl-beta-cyanoalanine + H2O (R03970, EC 2.3.2.2). Catalysed by gamma-glutamyltranspeptidase / glutathione hydrolase: EY04_03220, EY04_14550, EY04_26310.
* 3-Aminopropiononitrile => gamma-Glutamyl-beta-aminopropiononitrile. 3-Aminopropiononitrile + L-Glutamate <=> gamma-Glutamyl-beta-aminopropiononitrile + H2O (R03971, EC 2.3.2.2). Catalysed by gamma-glutamyltranspeptidase / glutathione hydrolase: EY04_03220, EY04_14550, EY04_26310.
* Dhurrin => (S)-4-Hydroxymandelonitrile. Dhurrin + H2O <=> (S)-4-Hydroxymandelonitrile + beta-D-Glucose (R10035, EC 3.2.1.21). Catalysed by beta-glucosidase: EY04_06195.
* Glycine <=> L-Serine. 5,10-Methylenetetrahydrofolate + Glycine + H2O <=> Tetrahydrofolate + L-Serine (R00945, EC 2.1.2.1). Catalysed by glycine hydroxymethyltransferase: glyA (EY04_25500), glyA (EY04_27160), glyA (EY04_31965).
* Glycine => Hydrogen cyanide. Glycine + 2 Acceptor <=> Hydrogen cyanide + CO2 + 2 Reduced acceptor (R05704, EC 1.4.99.5). Catalysed by hydrogen cyanide synthase HcnA: EY04_11740; hydrogen cyanide synthase HcnB: EY04_11745; hydrogen cyanide synthase HcnC: EY04_11750.
* Prunasin => Mandelonitrile. Prunasin + H2O <=> Mandelonitrile + D-Glucose (R02558, EC 3.2.1.21). Catalysed by beta-glucosidase: EY04_06195.
* Amygdalin => Prunasin. Prunasin + D-Glucose <=> Amygdalin + H2O (R02985, EC 3.2.1.21). Catalysed by beta-glucosidase: EY04_06195.
* Lotaustralin => (2R)-2-Hydroxy-2-methylbutanenitrile. Lotaustralin + H2O <=> (2R)-2-Hydroxy-2-methylbutanenitrile + beta-D-Glucose (R10039, EC 3.2.1.21). Catalysed by beta-glucosidase: EY04_06195.
* Linamarin => Acetone cyanohydrin. Linamarin + H2O <=> Acetone cyanohydrin + beta-D-Glucose (R10040, EC 3.2.1.21). Catalysed by beta-glucosidase: EY04_06195.
